A KEGG organism pathway
Organism: Delftia lacustris (Prokaryotes > Bacteria > Betaproteobacteria > Delftia)
Projected from a reference pathway through KEGG orthologs, so not all of it need apply to this organism.

[Reactions]
Palmitoyl-CoA => Hexadecanoic acid. Palmitoyl-CoA + H2O <=> CoA + Hexadecanoic acid (R01274, EC 3.1.2.2, 3.1.2.-). Catalysed by acyl-CoA thioesterase I: I6G47_03970; acyl-CoA thioesterase: I6G47_17800, I6G47_26350.
Stearoyl-CoA => Oleoyl-CoA. Stearoyl-CoA + 2 Ferrocytochrome b5 + Oxygen + 2 H+ <=> Oleoyl-CoA + 2 Ferricytochrome b5 + 2 H2O (R02222, EC 1.14.19.1). Catalysed by stearoyl-CoA desaturase (Delta-9 desaturase): I6G47_29045.
Palmitoyl-CoA => Palmitoleoyl-CoA. Palmitoyl-CoA + 2 Ferrocytochrome b5 + Oxygen + 2 H+ <=> Palmitoleoyl-CoA + 2 Ferricytochrome b5 + 2 H2O (R12173, EC 1.14.19.1). Catalysed by stearoyl-CoA desaturase (Delta-9 desaturase): I6G47_29045.

The pathway described above: Biosynthesis of unsaturated fatty acids - Delftia lacustris
KEGG pathway dla01040
Class: Metabolism > Lipid metabolism
